A KEGG organism pathway
Organism: Mycolicibacterium austroafricanum (Prokaryotes > Bacteria > Actinomycetota > Mycolicibacterium)
The steps and any description are KEGG's general ones. This genome's genes are matched to them by orthology.
Only part of this genome's gene assignments is listed here.

Reactions:
- CDP-diacylglycerol => Phosphatidylserine. CDP-diacylglycerol + L-Serine <=> CMP + Phosphatidylserine (R01800, EC 2.7.8.8). Catalysed by CDP-diacylglycerol---serine O-phosphatidyltransferase: pssA (JN090_02590).
- Ethanolamine <=> Acetaldehyde. Ethanolamine <=> Acetaldehyde + Ammonia (R00749, EC 4.3.1.7). Catalysed by ethanolamine ammonia-lyase small subunit: eutC (JN090_15270).
- CDP-diacylglycerol => Phosphatidylglycerophosphate. CDP-diacylglycerol + sn-Glycerol 3-phosphate <=> CMP + Phosphatidylglycerophosphate (R01801, EC 2.7.8.5). Catalysed by CDP-diacylglycerol---glycerol-3-phosphate 3-phosphatidyltransferase: pgsA (JN090_11095).

This pathway is Glycerophospholipid metabolism - Mycolicibacterium austroafricanum.
KEGG pathway maus00564
Class: Metabolism > Lipid metabolism

Modules complete in this genome:
- Phosphatidylethanolamine (PE) biosynthesis, PA => PS => PE (M00093)
